Lysine degradation - Comamonas odontotermitis
KEGG pathway codo00310
Organism: Comamonas odontotermitis (Prokaryotes > Bacteria > Betaproteobacteria > Comamonas)
Genes are placed on KEGG's reference pathway by orthology. The organism may not use every step.
Class: Metabolism > Amino acid metabolism

Reactions:
- 5-Oxopentanoate <=> Glutarate. 5-Oxopentanoate + NAD+ + H2O <=> Glutarate + NADH + H+ (R02401, EC 1.2.1.20). Catalysed by succinate-semialdehyde dehydrogenase / glutarate-semialdehyde dehydrogenase: LAD35_00860, LAD35_18395.
- Glutarate => Glutaryl-CoA. Glutarate + Succinyl-CoA <=> Glutaryl-CoA + Succinate (R13035, EC 2.8.3.-). Catalysed by glutaryl-CoA transferase: LAD35_05875.
- Glutaryl-CoA => Crotonoyl-CoA. Glutaryl-CoA + Electron-transferring flavoprotein <=> Crotonoyl-CoA + Reduced electron-transferring flavoprotein + CO2 (R02488, EC 1.3.8.6). Catalysed by glutaryl-CoA dehydrogenase: LAD35_05880.
- Crotonoyl-CoA => (S)-3-Hydroxybutanoyl-CoA. (S)-3-Hydroxybutanoyl-CoA <=> Crotonoyl-CoA + H2O (R03026, EC 4.2.1.17). Catalysed by enoyl-CoA hydratase: LAD35_03520.
- Acetoacetyl-CoA => Acetyl-CoA. 2 Acetyl-CoA <=> CoA + Acetoacetyl-CoA (R00238, EC 2.3.1.9). Catalysed by acetyl-CoA C-acetyltransferase: LAD35_00885, LAD35_02775, LAD35_10265, LAD35_10340, LAD35_11785, LAD35_18040.
- Delta1-Piperideine-2-carboxylate => L-Pipecolate. L-Pipecolate + NADP+ <=> Delta1-Piperideine-2-carboxylate + NADPH + H+ (R02203, EC 1.5.1.21). Catalysed by delta1-piperideine-2-carboxylate reductase: LAD35_08690.
- L-2-Aminoadipate 6-semialdehyde <=> L-2-Aminoadipate (R13037). Catalysed by L-aminoadipate-semialdehyde dehydrogenase: LAD35_04625.
- 2-Oxoadipate => (R)-2-Hydroxyglutarate. 2-Oxoadipate + Oxygen <=> (R)-2-Hydroxyglutarate + CO2 (R13011, EC 1.13.11.93). Catalysed by 2-oxoadipate dioxygenase/decarboxylase: LAD35_17740.
- [Dihydrolipoyllysine-residue succinyltransferase] S-glutaryldihydrolipoyllysine => Glutaryl-CoA. Glutaryl-CoA + Enzyme N6-(dihydrolipoyl)lysine <=> CoA + [Dihydrolipoyllysine-residue succinyltransferase] S-glutaryldihydrolipoyllysine (R02571, EC 2.3.1.61). Catalysed by 2-oxoglutarate dehydrogenase E2 component (dihydrolipoamide succinyltransferase): odhB (LAD35_07680).
- Enzyme N6-(dihydrolipoyl)lysine => Enzyme N6-(lipoyl)lysine. Enzyme N6-(dihydrolipoyl)lysine + NAD+ <=> Enzyme N6-(lipoyl)lysine + NADH + H+ (R07618, EC 1.8.1.4). Catalysed by dihydrolipoyl dehydrogenase: lpdA (LAD35_07690), lpdA (LAD35_10100).
- 4-Trimethylammoniobutanal => 4-Trimethylammoniobutanoate. 4-Trimethylammoniobutanal + NAD+ + H2O <=> 4-Trimethylammoniobutanoate + NADH + H+ (R03283, EC 1.2.1.3). Catalysed by aldehyde dehydrogenase (NAD+): LAD35_08815.
